Organism: Spirodela polyrhiza
Source: MapMan bin assignment (PLAZA 5.0)

Genes assigned to this bin (1):
- Spipo4G0115500

MapMan bin: RNA processing > RNA 3'-end processing > snRNA maturation > DSP snRNA processing complex > component DSP2
Identifier: 16.3.2.1.2
Parent bin: RNA processing > RNA 3'-end processing > snRNA maturation > DSP snRNA processing complex
